A KEGG organism pathway
Organism: Tarenaya hassleriana (spider flower) (Eukaryotes > Plants > Eudicots > Caper family)
Projected from a reference pathway through KEGG orthologs, so not all of it need apply to this organism.

Interactions and regulation (reference wiring, genes placed by orthology):
- Key: -> activation, -| inhibition, => induced expression, =| repressed expression, --- binding, -+- dissociation, ..> indirect effect, -/- lost interaction, ... state change.
- 104827727 [FLS2] --- 104804408 [BAK1]/104807159 [BAK1]; 104803626 [CNGC] group (104803626 [CNGC], 104801376 [CNGC], 104809982 [CNGC], 104802068 [CNGC], 104803538 [CNGC], 104821010 [CNGC], 104821819 [CNGC], 104822344 [CNGC], 104815741 [CNGC], 104818228 [CNGC], 104820326 [CNGC], 104821065 [CNGC], 104811926 [CNGC], 104817348 [CNGC], 104817355 [CNGC], 104812411 [CNGC], 104825136 [CNGC], 104812537 [CNGC])
- Calcium cation -> 104803255 [CALM] group (104803255 [CALM], 104810959 [CALM], 104799582 [CALM], 104800483 [CALM], 104805609 [CALM], 104826469 [CALM], 104823843 [CALM], 104818878 [CALM], 104824392 [CALM], 104822399 [CALM], 104815092 [CALM], 104823116 [CALM], 104801644 [CML], 104804931 [CML], 104799869 [CML], 104803308 [CML], 104807357 [CML], 104809447 [CML], 104803744 [CML], 104808714 [CML], 104808255 [CML], 104806864 [CML], 104808299 [CML], 104807856 [CML], 104800895 [CML], 104800526 [CML], 104805236 [CML], 104805610 [CML], 104803322 [CML], 104826202 [CML], 104816674 [CML], 104812026 [CML], 104816743 [CML], 104822464 [CML], 104816405 [CML], 104818418 [CML], 104827207 [CML], 104827451 [CML], 104819845 [CML], 104821257 [CML], 104820839 [CML], 104813684 [CML], 104814420 [CML], 104819214 [CML], 104813895 [CML], 104823556 [CML], 104824421 [CML], 104819004 [CML], 104820889 [CML], 104812148 [CML], 104812167 [CML], 104817720 [CML], 104822372 [CML], 104820836 [CML]); 104827736 [CPK] group (104827736 [CPK], 104802201 [CPK], 104808394 [CPK], 104806427 [CPK], 104805913 [CPK], 104809505 [CPK], 104808324 [CPK], 104806305 [CPK], 104799109 [CPK], 104800898 [CPK], 104799135 [CPK], 104800436 [CPK], 104804263 [CPK], 104814809 [CPK], 104826575 [CPK], 104819747 [CPK], 104823380 [CPK], 104811440 [CPK], 104817857 [CPK], 104819363 [CPK], 104812969 [CPK], 104813104 [CPK], 104813866 [CPK], 104824733 [CPK], 104814723 [CPK], 104815865 [CPK], 104816325 [CPK], 104826956 [CPK], 104807408 [CPK], 104818689 [CPK], 104823157 [CPK], 104819695 [CPK], 104825240 [CPK], 104819177 [CPK], 104821328 [CPK], 104816478 [CPK], 104811200 [CPK], 104824618 [CPK], 104821563 [CPK], 104827028 [CPK], 104815727 [CPK], 104801601 [CPK], 104802090 [CPK], 104801871 [CPK], 104803257 [CPK], 104821270 [CPK]); 104806425 [RBOH] group (104806425 [RBOH], 104807171 [RBOH], 104820812 [RBOH], 104811550 [RBOH], 104800320 [RBOH], 104809360 [RBOH], 104801411 [RBOH], 104801706 [RBOH])
- Calcium cation -> 104825854 [MPK4] group (104825854 [MPK4], 104817028 [MPK4], 104825041 [MPK4], 104814721 [MPK4], 104817310 [MPK4]); 104810830 [MPK3]/104804142 [MPK6]/104806631 [MPK6] (indirect effect)
- 104827736 [CPK] group -> 104806425 [RBOH] group (phosphorylation)
- 104803255 [CALM] group -> 104819450 [NOA1]
- 104825854 [MPK4] group -> 104806105 [WRKY33]/104823362 [WRKY33] (indirect effect)
- 104810830 [MPK3]/104804142 [MPK6]/104806631 [MPK6] -> 104814726 [WRKY29]/104801391 [WRKY22]/104817041 [WRKY22] (indirect effect)
- 104827727 [FLS2] -> 104817008 [MEKK1]
- 104817008 [MEKK1] -> 104825854 [MPK4] group (indirect effect)
- 104817008 [MEKK1] -> 104817739 [MAP2K1]/104811725 [MAP2K1]; 104815163 [MKK4_5]/104817928 [MKK4_5]/104816902 [MKK4_5] (phosphorylation)
- 104815163 [MKK4_5]/104817928 [MKK4_5]/104816902 [MKK4_5] -> 104810830 [MPK3]/104804142 [MPK6]/104806631 [MPK6] (phosphorylation)
- 104817739 [MAP2K1]/104811725 [MAP2K1] -> 104825854 [MPK4] group (phosphorylation)
- 104817739 [MAP2K1]/104811725 [MAP2K1] -> 104810830 [MPK3]/104804142 [MPK6]/104806631 [MPK6] (indirect effect)
- 104808790 [RIN4] group (104808790 [RIN4], 104802661 [RIN4], 104818969 [RIN4], 104821655 [RIN4]) --- 104801964 [RPM1] group (104801964 [RPM1], 104805742 [RPM1], 104805991 [RPM1], 104805992 [RPM1], 104827418 [RPM1], 104827419 [RPM1], 104818956 [RPM1], 104821519 [RPM1])
- 104801964 [RPM1] group -> the complex of 104805222 [HSP90B] group (104805222 [HSP90B], 104819040 [HSP90B], 104813226 [HSP90B], 104824049 [HSP90B], 104813457 [HSP90A], 104811683 [HSP90A], 104811955 [HSP90A], 104817717 [HSP90A], 104822721 [HSP90A]) + 104814751 [SUGT1]/104813028 [SUGT1] + 104825075 [RAR1] (indirect effect)
- 104808790 [RIN4] group -> 104811751 [RPS2]/104799889 [RPS2] (dissociation)
- 104811751 [RPS2]/104799889 [RPS2] -> the complex of 104805222 [HSP90B] group + 104814751 [SUGT1]/104813028 [SUGT1] + 104825075 [RAR1] (indirect effect)
- 104805466 [MYB30]/104823161 [MYB30] => 104799370 [KCS] group (104799370 [KCS], 104800636 [KCS], 104804449 [KCS], 104809901 [KCS], 104809902 [KCS], 104801354 [KCS], 104807315 [KCS], 104807316 [KCS], 104802093 [KCS], 104809008 [KCS], 104809023 [KCS], 104805622 [KCS], 104801106 [KCS], 104804872 [KCS], 104826534 [KCS], 104815765 [KCS], 104821936 [KCS], 104826340 [KCS], 104813833 [KCS], 104827308 [KCS], 104827329 [KCS], 104822171 [KCS], 104818918 [KCS], 104819609 [KCS], 104819610 [KCS], 104819612 [KCS], 104819613 [KCS], 104815892 [KCS])

Genes:
- 104827736: calcium-dependent protein kinase 20-like [K13412; EC 2.7.11.1]
- 104802201: calcium-dependent protein kinase 32 [K13412; EC 2.7.11.1]
- 104808394: calcium-dependent protein kinase 10-like [K13412; EC 2.7.11.1]
- 104806427: calcium-dependent protein kinase 3-like [K13412; EC 2.7.11.1]
- 104805913: calcium-dependent protein kinase 13 [K13412; EC 2.7.11.1]
- 104809505: calcium-dependent protein kinase 19 [K13412; EC 2.7.11.1]
- 104808324: calcium-dependent protein kinase 10-like [K13412; EC 2.7.11.1]
- 104806305: calcium-dependent protein kinase 21 [K13412; EC 2.7.11.1]
- 104799109: calcium-dependent protein kinase 7 [K13412; EC 2.7.11.1]
- 104800898: calcium-dependent protein kinase 24 [K13412; EC 2.7.11.1]
- 104799135: calcium-dependent protein kinase 34 isoform X1 [K13412; EC 2.7.11.1]
- 104800436: calcium-dependent protein kinase 12 [K13412; EC 2.7.11.1]
- 104804263: calcium-dependent protein kinase 18-like [K13412; EC 2.7.11.1]
- 104814809: calcium-dependent protein kinase 3 [K13412; EC 2.7.11.1]
- 104826575: calcium-dependent protein kinase 28-like isoform X1 [K13412; EC 2.7.11.1]
- 104819747: calcium-dependent protein kinase 18-like isoform X1 [K13412; EC 2.7.11.1]
- 104823380: calcium-dependent protein kinase 13 [K13412; EC 2.7.11.1]
- 104811440: calcium-dependent protein kinase 29 [K13412; EC 2.7.11.1]
- 104817857: calcium-dependent protein kinase 33 [K13412; EC 2.7.11.1]
- 104819363: calcium-dependent protein kinase 3-like isoform X1 [K13412; EC 2.7.11.1]
- 104812969: calcium-dependent protein kinase 21-like [K13412; EC 2.7.11.1]
- 104813104: calcium-dependent protein kinase 11-like [K13412; EC 2.7.11.1]
- 104813866: calcium-dependent protein kinase 10 [K13412; EC 2.7.11.1]
- 104824733: calcium-dependent protein kinase 26 [K13412; EC 2.7.11.1]
- 104814723: calcium-dependent protein kinase 25 isoform X1 [K13412; EC 2.7.11.1]
- 104815865: calcium-dependent protein kinase 24-like [K13412; EC 2.7.11.1]
- 104816325: calcium-dependent protein kinase 11 [K13412; EC 2.7.11.1]
- 104826956: calcium-dependent protein kinase 1-like isoform X1 [K13412; EC 2.7.11.1]
- 104807408: calcium-dependent protein kinase 6 [K13412; EC 2.7.11.1]
- 104818689: calcium-dependent protein kinase 32-like [K13412; EC 2.7.11.1]
- 104823157: calcium-dependent protein kinase 1 [K13412; EC 2.7.11.1]
- 104819695: calcium-dependent protein kinase 6-like [K13412; EC 2.7.11.1]
- 104825240: calcium-dependent protein kinase 20-like [K13412; EC 2.7.11.1]
- 104819177: calcium-dependent protein kinase 28 [K13412; EC 2.7.11.1]
- 104821328: calcium-dependent protein kinase 28-like [K13412; EC 2.7.11.1]
- 104816478: calcium-dependent protein kinase 1-like [K13412; EC 2.7.11.1]
- 104811200: calcium-dependent protein kinase 17 isoform X1 [K13412; EC 2.7.11.1]
- 104824618: calcium-dependent protein kinase 8 [K13412; EC 2.7.11.1]
- 104821563: calcium-dependent protein kinase 28-like [K13412; EC 2.7.11.1]
- 104827028: CDPK-related kinase 5-like [K13412; EC 2.7.11.1]
- 104815727: CDPK-related kinase 1 [K13412; EC 2.7.11.1]
- 104801601: CDPK-related kinase 8 isoform X1 [K13412; EC 2.7.11.1]
- 104802090: CDPK-related kinase 3 [K13412; EC 2.7.11.1]
- 104801871: CDPK-related kinase 4 [K13412; EC 2.7.11.1]
- 104803257: CDPK-related kinase 1-like [K13412; EC 2.7.11.1]
- 104821270: CDPK-related kinase 5 isoform X1 [K13412; EC 2.7.11.1]
- 104806425: probable respiratory burst oxidase homolog protein I [K13447; EC 1.6.3.-, 1.11.1.-]
- 104807171: respiratory burst oxidase homolog protein D-like [K13447; EC 1.6.3.-, 1.11.1.-]
- 104820812: respiratory burst oxidase homolog protein B [K13447; EC 1.6.3.-, 1.11.1.-]
- 104811550: respiratory burst oxidase homolog protein C [K13447; EC 1.6.3.-, 1.11.1.-]
- 104800320: respiratory burst oxidase homolog protein E [K13447; EC 1.6.3.-, 1.11.1.-]
- 104809360: respiratory burst oxidase homolog protein F isoform X1 [K13447; EC 1.6.3.-, 1.11.1.-]
- 104801411: respiratory burst oxidase homolog protein D-like [K13447; EC 1.6.3.-, 1.11.1.-]
- 104801706: respiratory burst oxidase homolog protein A isoform X1 [K13447; EC 1.6.3.-, 1.11.1.-]
- 104819983: cyclic nucleotide-gated ion channel 17 [K27629]
- 104803626: probable cyclic nucleotide-gated ion channel 14 [K05391]
- 104801376: putative cyclic nucleotide-gated ion channel 13 [K05391]
- 104809982: probable cyclic nucleotide-gated ion channel 3 [K05391]
- 104802068: probable cyclic nucleotide-gated ion channel 3 [K05391]
- 104803538: probable cyclic nucleotide-gated ion channel 6 isoform X1 [K05391]
- 104821010: cyclic nucleotide-gated ion channel 2 [K05391]
- 104821819: probable cyclic nucleotide-gated ion channel 20, chloroplastic [K05391]
- 104822344: cyclic nucleotide-gated ion channel 2-like isoform X1 [K05391]
- 104815741: putative cyclic nucleotide-gated ion channel 15 isoform X1 [K05391]
- 104818228: probable cyclic nucleotide-gated ion channel 16 [K05391]
- 104820326: probable cyclic nucleotide-gated ion channel 20, chloroplastic [K05391]
- 104821065: cyclic nucleotide-gated ion channel 18 [K05391]
- 104811926: cyclic nucleotide-gated ion channel 1-like isoform X2 [K05391]
- 104817348: probable cyclic nucleotide-gated ion channel 3 isoform X1 [K05391]
- 104817355: probable cyclic nucleotide-gated ion channel 3 [K05391]
- 104812411: putative cyclic nucleotide-gated ion channel 8 [K05391]
- 104825136: cyclic nucleotide-gated ion channel 1 [K05391]
- 104812537: LOW QUALITY PROTEIN: cyclic nucleotide-gated ion channel 4 [K05391]
- 104803255: calmodulin-7 [K02183]
- 104810959: calmodulin-7 [K02183]
- 104799582: calmodulin-7-like [K02183]
- 104800483: calmodulin [K02183]
- 104805609: calmodulin-7 [K02183]
- 104826469: calmodulin [K02183]
- 104823843: calmodulin-7-like [K02183]
- 104818878: calmodulin [K02183]
- 104824392: calmodulin-7 [K02183]
- 104822399: calmodulin-7-like [K02183]
- 104815092: calmodulin-7 [K02183]
- 104823116: probable calcium-binding protein CML45 [K02183]
- 104801644: calcium-binding protein CML37 [K13448]
- 104804931: calmodulin-like protein 9 [K13448]
- 104799869: calmodulin-like protein 2 [K13448]
- 104803308: probable calcium-binding protein CML35 [K13448]
- 104807357: calmodulin-like protein 1 [K13448]
- 104809447: probable calcium-binding protein CML13 [K13448]
- 104803744: calmodulin-like protein 4 [K13448]
- 104808714: probable calcium-binding protein CML22 isoform X1 [K13448]
- 104808255: probable calcium-binding protein CML44 [K13448]
- 104806864: calcium-binding protein CML37-like [K13448]
- 104808299: probable calcium-binding protein CML15 [K13448]
- 104807856: probable calcium-binding protein CML25 [K13448]
- 104800895: calmodulin-like protein 7 isoform X2 [K13448]
- 104800526: probable calcium-binding protein CML48 [K13448]
- 104805236: probable calcium-binding protein CML16 [K13448]
- 104805610: calcium-binding protein CML24-like [K13448]
- 104803322: calmodulin-like protein 7 [K13448]
- 104826202: calmodulin-like protein 7 [K13448]
- 104816674: probable calcium-binding protein CML49 [K13448]
- 104812026: calcium-binding protein CML38 [K13448]
- 104816743: probable calcium-binding protein CML35 [K13448]
- 104822464: calmodulin-like protein 3 [K13448]
- 104816405: probable calcium-binding protein CML36 [K13448]
- 104818418: probable calcium-binding protein CML13 [K13448]
- 104827207: probable calcium-binding protein CML18 [K13448]
- 104827451: probable calcium-binding protein CML49 [K13448]
- 104819845: calcium-binding protein CML19 [K13448]
- 104821257: probable calcium-binding protein CML20 [K13448]
- 104820839: probable calcium-binding protein CML32 [K13448]
- 104813684: probable calcium-binding protein CML44 [K13448]
- 104814420: probable calcium-binding protein CML17 [K13448]
- 104819214: probable calcium-binding protein CML41 [K13448]
- 104813895: probable calcium-binding protein CML15 [K13448]
- 104823556: probable calcium-binding protein CML13 [K13448]
- 104824421: probable calcium-binding protein CML35 [K13448]
- 104819004: calmodulin-like protein 3 [K13448]
- 104820889: probable calcium-binding protein CML18 [K13448]
- 104812148: calcium-binding protein CML42 [K13448]
- 104812167: probable calcium-binding protein CML27 [K13448]
- 104817720: LOW QUALITY PROTEIN: probable calcium-binding protein CML21 [K13448]
- 104822372: calcium-binding protein CML24-like [K13448]
- 104820836: probable calcium-binding protein CML28 [K13448]
- 104819450: NO-associated protein 1, chloroplastic/mitochondrial [K13427]
- 104825854: mitogen-activated protein kinase 4 [K20600; EC 2.7.11.24]
- 104817028: mitogen-activated protein kinase 4-like [K20600; EC 2.7.11.24]
- 104825041: mitogen-activated protein kinase homolog MMK2-like [K20600; EC 2.7.11.24]
- 104814721: mitogen-activated protein kinase homolog MMK2-like [K20600; EC 2.7.11.24]
- 104817310: mitogen-activated protein kinase 12 [K20600; EC 2.7.11.24]
- 104827727: LRR receptor-like serine/threonine-protein kinase FLS2 [K13420; EC 2.7.11.1]
- 104804408: BRASSINOSTEROID INSENSITIVE 1-associated receptor kinase 1 [K13416; EC 2.7.10.1, 2.7.11.1]
- 104807159: BRASSINOSTEROID INSENSITIVE 1-associated receptor kinase 1-like isoform X1 [K13416; EC 2.7.10.1, 2.7.11.1]
- 104801215: elongation factor Tu, mitochondrial [K02358]
- 104806240: elongation factor Tu, chloroplastic-like [K02358]
- 104812928: elongation factor Tu, chloroplastic [K02358]
- 104824825: elongation factor Tu, chloroplastic-like [K02358]
- 104826002: elongation factor Tu, mitochondrial [K02358]
- 104817008: mitogen-activated protein kinase kinase kinase 1-like [K13414; EC 2.7.11.25]
- 104817739: mitogen-activated protein kinase kinase 6 isoform X1 [K04368; EC 2.7.12.2]
- 104811725: mitogen-activated protein kinase kinase 6 [K04368; EC 2.7.12.2]
- 104815163: mitogen-activated protein kinase kinase 5-like [K13413; EC 2.7.12.2]
- 104817928: mitogen-activated protein kinase kinase 4 [K13413; EC 2.7.12.2]
- 104816902: mitogen-activated protein kinase kinase 4 [K13413; EC 2.7.12.2]
- 104810830: mitogen-activated protein kinase 3 [K20536; EC 2.7.11.24]
- 104804142: mitogen-activated protein kinase 6-like isoform X1 [K14512; EC 2.7.11.24]
- 104806631: mitogen-activated protein kinase 6 [K14512; EC 2.7.11.24]
- 104806105: probable WRKY transcription factor 33 [K13424]
- 104823362: probable WRKY transcription factor 33 [K13424]
- 104801391: WRKY transcription factor 22-like [K13425]
- 104817041: WRKY transcription factor 22 [K13425]
- 104814726: probable WRKY transcription factor 29 [K13426]
- 104812468: glycerol kinase [K00864; EC 2.7.1.30]
- 104804429: pathogenesis-related protein 1-like [K13449]
- 104807832: pathogenesis-related protein 1 [K13449]
- 104807198: pathogenesis-related protein 1-like [K13449]
- 104807200: pathogenesis-related protein 1-like [K13449]
- 104807201: pathogenesis-related protein 1-like [K13449]
- 104819523: pathogenesis-related protein 1-like [K13449]
- 104820043: pathogenesis-related protein 1-like [K13449]
- 104803411: pathogenesis-related leaf protein 6-like [K13449]
- 104803410: pathogenesis-related protein 1B-like [K13449]
- 104807199: pathogenesis-related protein 1-like [K13449]
- 104802299: PTI1-like tyrosine-protein kinase 3 isoform X1 [K13436; EC 2.7.11.1]
- 104807842: probable receptor-like protein kinase At2g47060 [K13436; EC 2.7.11.1]
- 104800812: PTI1-like tyrosine-protein kinase 1 [K13436; EC 2.7.11.1]
- 104802126: probable receptor-like protein kinase At2g47060 [K13436; EC 2.7.11.1]
- 104803588: PTI1-like tyrosine-protein kinase 3 isoform X1 [K13436; EC 2.7.11.1]
- 104827652: probable receptor-like protein kinase At2g47060 [K13436; EC 2.7.11.1]
- 104821810: pto-interacting protein 1-like [K13436; EC 2.7.11.1]
- 104824722: LOW QUALITY PROTEIN: pto-interacting protein 1 [K13436; EC 2.7.11.1]
- 104826249: PTI1-like tyrosine-protein kinase 1 isoform X1 [K13436; EC 2.7.11.1]
- 104803602: PTI1-like tyrosine-protein kinase 3 [K13436; EC 2.7.11.1]
- 104808790: RPM1-interacting protein 4-like [K13456]
- 104802661: RPM1-interacting protein 4-like [K13456]
- 104818969: RPM1-interacting protein 4-like isoform X1 [K13456]
- 104821655: LOW QUALITY PROTEIN: RPM1-interacting protein 4-like [K13456]
- 104801964: disease resistance protein RPM1-like [K13457]
- 104805742: disease resistance protein RPM1-like [K13457]
- 104805991: disease resistance protein RPM1-like [K13457]
- 104805992: disease resistance protein RPM1-like [K13457]
- 104827418: disease resistance protein RPM1-like [K13457]
- 104827419: disease resistance protein RPM1-like [K13457]
- 104818956: disease resistance protein RPM1 isoform X1 [K13457]
- 104821519: disease resistance protein RPM1-like [K13457]
- 104825075: cysteine and histidine-rich domain-containing protein RAR1 [K13458]
- 104814751: protein SGT1 homolog A-like [K12795]
- 104813028: protein SGT1 homolog A-like isoform X1 [K12795]
- 104805222: heat shock protein 90-5, chloroplastic isoform X1 [K09487]
- 104819040: heat shock protein 90-6, mitochondrial-like isoform X1 [K09487]
- 104813226: endoplasmin homolog [K09487]
- 104824049: heat shock protein 90-5, chloroplastic [K09487]
- 104813457: heat shock protein 90-2-like [K04079]
- 104811683: heat shock protein 90-2-like [K04079]
- 104811955: heat shock protein 83 [K04079]
- 104817717: heat shock protein 90-2-like [K04079]
- 104822721: heat shock protein 90-2 [K04079]
- 104811751: LOW QUALITY PROTEIN: disease resistance protein RPS2-like [K13459]
- 104799889: disease resistance protein At4g27190 [K13459]
- 104810211: serine/threonine-protein kinase PBS1 [K13430; EC 2.7.11.1]
- 104825639: serine/threonine-protein kinase CDL1 isoform X1 [K13430; EC 2.7.11.1]
- 104807389: serine/threonine-protein kinase PBS1-like [K13430; EC 2.7.11.1]
- 104821465: protein EDS1-like [K18875]
- 104807756: probable cysteine protease RD19B [K01373; EC 3.4.22.41]
- 104806912: probable cysteine protease RD19C [K01373; EC 3.4.22.41]
- 104809980: probable cysteine protease RD19D [K01373; EC 3.4.22.41]
- 104805466: transcription factor MYB30 [K23865]
- 104823161: transcription factor MYB30-like [K23865]
- 104799370: 3-ketoacyl-CoA synthase 19-like [K15397; EC 2.3.1.199]
- 104800636: 3-ketoacyl-CoA synthase 12-like [K15397; EC 2.3.1.199]
- 104804449: 3-ketoacyl-CoA synthase 10 [K15397; EC 2.3.1.199]
- 104809901: 3-ketoacyl-CoA synthase 19-like [K15397; EC 2.3.1.199]
- 104809902: 3-ketoacyl-CoA synthase 19-like [K15397; EC 2.3.1.199]
- 104801354: 3-ketoacyl-CoA synthase 1 isoform X1 [K15397; EC 2.3.1.199]
- 104807315: 3-ketoacyl-CoA synthase 9-like [K15397; EC 2.3.1.199]
- 104807316: 3-ketoacyl-CoA synthase 9 isoform X2 [K15397; EC 2.3.1.199]
- 104802093: 3-ketoacyl-CoA synthase 13 [K15397; EC 2.3.1.199]
- 104809008: 3-ketoacyl-CoA synthase 11 isoform X2 [K15397; EC 2.3.1.199]
- 104809023: 3-ketoacyl-CoA synthase 19-like [K15397; EC 2.3.1.199]
- 104805622: 3-ketoacyl-CoA synthase 15 [K15397; EC 2.3.1.199]
- 104801106: 3-ketoacyl-CoA synthase 20 [K15397; EC 2.3.1.199]
- 104804872: 3-ketoacyl-CoA synthase 6-like [K15397; EC 2.3.1.199]
- 104826534: 3-ketoacyl-CoA synthase 11 isoform X1 [K15397; EC 2.3.1.199]
- 104815765: 3-ketoacyl-CoA synthase 12-like [K15397; EC 2.3.1.199]
- 104821936: 3-ketoacyl-CoA synthase 6 [K15397; EC 2.3.1.199]
- 104826340: 3-ketoacyl-CoA synthase 12-like [K15397; EC 2.3.1.199]
- 104813833: 3-ketoacyl-CoA synthase 4 [K15397; EC 2.3.1.199]
- 104827308: 3-ketoacyl-CoA synthase 19-like [K15397; EC 2.3.1.199]
- 104827329: 3-ketoacyl-CoA synthase 19-like [K15397; EC 2.3.1.199]
- 104822171: 3-ketoacyl-CoA synthase 7 [K15397; EC 2.3.1.199]
- 104818918: probable 3-ketoacyl-CoA synthase 21 [K15397; EC 2.3.1.199]
- 104819609: 3-ketoacyl-CoA synthase 9-like [K15397; EC 2.3.1.199]
- 104819610: 3-ketoacyl-CoA synthase 9-like [K15397; EC 2.3.1.199]
- 104819612: 3-ketoacyl-CoA synthase 18-like [K15397; EC 2.3.1.199]
- 104819613: 3-ketoacyl-CoA synthase 18-like [K15397; EC 2.3.1.199]
- 104815892: 3-ketoacyl-CoA synthase 1-like [K15397; EC 2.3.1.199]
- 104826619: WRKY transcription factor 1 [K18834]
- 104810576: probable WRKY transcription factor 10 [K18835]
- 104817730: probable WRKY transcription factor 2 isoform X1 [K18835]
- 104813472: probable WRKY transcription factor 2 [K18835]
- 104811706: probable WRKY transcription factor 2 [K18835]
- 104802546: chitin elicitor receptor kinase 1 [K13429]

Compounds on the reference map, across all species:
Hydrogen peroxide; Calcium cation; Nitric oxide; Superoxide; Hydroxyl radical

This pathway is Plant-pathogen interaction - Tarenaya hassleriana (spider flower).
KEGG pathway thj04626
Class: Organismal Systems > Environmental adaptation

Plants lack animal-like adaptive immunity mechanisms, and therefore have evolved a specific system with multiple layers against invading pathogens. The primary response includes the perception of pathogens by cell-surface pattern-recognition receptors (PRRs) and is referred to as PAMP-triggered immunity (PTI). Activation of FLS2 and EFR triggers MAPK signaling pathway that activates defense genes for antimictobial compounds. The increase in the cytosolic Ca2+ concentration is also a regulator for production of reactive oxygen species and localized programmed cell death/hypersensitive response. The secondary response is called effector-triggered immunity (ETI). Pathogens can acquire the ability to suppress PTI by directly injecting effector proteins into the plant cell through secretion systems. In addition, pathogens can manipulate plant hormone signaling pathways to evade host immune responses using coronatine toxin. Some plants possess specific intracellular surveillance proteins (R proteins) to monitor the presence of pathogen virulence proteins. This ETI occurs with localized programmed cell death to arrest pathogen growth, resulting in cultivar-specific disease resistance.

Related pathways:
- Endocytosis
